Pyridoxine 5'-phosphate biosynthesis in Pseudoalteromonas piratica

Class: Cofactor biosynthesis. Proteins placed by automatic annotation (unreviewed entries).

Sub-pathway: pyridoxine 5'-phosphate from D-erythrose 4-phosphate
Step 1 of 5: erythrose-4-phosphate dehydrogenase (EC 1.2.1.72). Genes: gapA (OM33_05790, A0A0A7EDL5)
  D-erythrose 4-phosphate + NAD(+) + H2O = 4-phospho-D-erythronate + NADH + 2 H(+) [RHEA:12056]
Step 2 of 5: 4-phosphoerythronate dehydrogenase (EC 1.1.1.290). Genes: pdxB (OM33_13045, A0A0A7EH51)
  4-phospho-D-erythronate + NAD(+) = (R)-3-hydroxy-2-oxo-4-phosphooxybutanoate + NADH + H(+) [RHEA:18829]
Step 3 of 5: phosphoserine transaminase (EC 2.6.1.52). Genes: serC (OM33_10620, A0A0A7EHU4)
  O-phospho-L-serine + 2-oxoglutarate = 3-phosphooxypyruvate + L-glutamate [RHEA:14329]
  4-(phosphooxy)-L-threonine + 2-oxoglutarate = (R)-3-hydroxy-2-oxo-4-phosphooxybutanoate + L-glutamate [RHEA:16573]
Step 4 of 5: 4-hydroxythreonine-4-phosphate dehydrogenase (EC 1.1.1.262). Genes: pdxA (OM33_06200, A0A0A7EE18)
  4-(phosphooxy)-L-threonine + NAD(+) = 3-amino-2-oxopropyl phosphate + CO2 + NADH [RHEA:32275]
Step 5 of 5: pyridoxine 5'-phosphate synthase (EC 2.6.99.2). Genes: pdxJ (OM33_06915, A0A0A7EE28)
  3-amino-2-oxopropyl phosphate + 1-deoxy-D-xylulose 5-phosphate = pyridoxine 5'-phosphate + phosphate + 2 H2O + H(+) [RHEA:15265]
